Ubiquinone biosynthesis in Ciona intestinalis

Class: Cofactor biosynthesis. Proteins placed by automatic annotation (unreviewed entries).

Member: 2-methoxy-6-polyprenyl-1,4-benzoquinol methylase (EC 2.1.1.201). Genes: ENSCING00000023156.1 (H2XY27)
  a 2-methoxy-6-(all-trans-polyprenyl)benzene-1,4-diol + S-adenosyl-L-methionine = a 5-methoxy-2-methyl-3-(all-trans-polyprenyl)benzene-1,4-diol + S-adenosyl-L-homocysteine + H(+) [RHEA:28286]
Member: 3-demethylubiquinol 3-O-methyltransferase (EC 2.1.1.64); polyprenyldihydroxybenzoate methyltransferase (EC 2.1.1.114). Genes: LOC100180451 (F7B383)
  a 3-demethylubiquinol + S-adenosyl-L-methionine = a ubiquinol + S-adenosyl-L-homocysteine + H(+) [RHEA:44380]
  a 3-demethylubiquinone + S-adenosyl-L-methionine = a ubiquinone + S-adenosyl-L-homocysteine [RHEA:81215]
  a 3,4-dihydroxy-5-(all-trans-polyprenyl)benzoate + S-adenosyl-L-methionine = a 4-hydroxy-3-methoxy-5-(all-trans-polyprenyl)benzoate + S-adenosyl-L-homocysteine + H(+) [RHEA:44452]
Member: 3-demethoxyubiquinol 3-hydroxylase (EC 1.14.99.60). Genes: LOC100177404 (F7AYB2)
  a 5-methoxy-2-methyl-3-(all-trans-polyprenyl)benzene-1,4-diol + AH2 + O2 = a 3-demethylubiquinol + A + H2O [RHEA:50908]
Member: 4-hydroxy-3-methoxy-5-polyprenylbenzoate decarboxylase (EC 4.1.1.130). Genes: LOC100184934 (F6RED0)
  a 4-hydroxy-3-methoxy-5-(all-trans-polyprenyl)benzoate + H(+) = a 2-methoxy-6-(all-trans-polyprenyl)phenol + CO2 [RHEA:81179]
Member: 4-hydroxy-3-polyprenylbenzoate 5-hydroxylase (EC 1.14.15.45); 2-methoxy-6-polyprenylphenol 4-hydroxylase (EC 1.14.15.46). Genes: ENSCING00000004181.3 (F7B5Q2)
  a 4-hydroxy-3-(all-trans-polyprenyl)benzoate + 2 reduced [2Fe-2S]-[ferredoxin] + O2 + 2 H(+) = a 3,4-dihydroxy-5-(all-trans-polyprenyl)benzoate + 2 oxidized [2Fe-2S]-[ferredoxin] + H2O [RHEA:81195]
  a 2-methoxy-6-(all-trans-polyprenyl)phenol + 2 reduced [2Fe-2S]-[ferredoxin] + O2 + 2 H(+) = a 2-methoxy-6-(all-trans-polyprenyl)benzene-1,4-diol + 2 oxidized [2Fe-2S]-[ferredoxin] + H2O [RHEA:81183]
Other members. Genes: ENSCING00000013953.2 (F6RQ34)
